Phospholipid metabolism in Enterococcus pallens ATCC BAA-351

Class: Lipid metabolism. Proteins placed by automatic annotation (unreviewed entries).

Member: acyl phosphate:glycerol-3-phosphate acyltransferase (EC 2.3.1.275). Genes: plsY (UAU_04430, R2RZA4)
  an acyl phosphate + sn-glycerol 3-phosphate = a 1-acyl-sn-glycero-3-phosphate + phosphate [RHEA:34075]
Member: phosphate acyltransferase (EC 2.3.1.274). Genes: plsX (UAU_01452, R2SJY8)
  a fatty acyl-[ACP] + phosphate = an acyl phosphate + holo-[ACP] [RHEA:42292]
